A KEGG organism pathway
Organism: Muntiacus reevesi (Reeves' muntjac) (Eukaryotes > Animals > Mammals > Artiodactyla)
The steps and any description are KEGG's general ones. This genome's genes are matched to them by orthology.

Reaction sequence 1 (genes listed for only part of it):
1) 4-Hydroxybenzoate + all-trans-Polyprenyl diphosphate => 4-Hydroxy-3-polyprenylbenzoate. all-trans-Polyprenyl diphosphate + 4-Hydroxybenzoate <=> 4-Hydroxy-3-polyprenylbenzoate + Diphosphate (R05000, EC 2.5.1.39). Catalysed by 4-hydroxybenzoate polyprenyltransferase: COQ2 (136152932).
2) 4-Hydroxy-3-polyprenylbenzoate => 3,4-Dihydroxy-5-polyprenylbenzoate. 4-Hydroxy-3-polyprenylbenzoate + 2 Reduced [2Fe-2S] ferredoxin + Oxygen + 2 H+ <=> 3,4-Dihydroxy-5-polyprenylbenzoate + 2 Oxidized [2Fe-2S] ferredoxin + H2O (R08770, EC 1.14.15.45). Catalysed by 4-hydroxy-3-polyprenylbenzoate 5-hydroxylase / 2-methoxy-6-polyprenylphenol 4-hydroxylase: COQ6 (136172274).
3) 3,4-Dihydroxy-5-polyprenylbenzoate => 3-Methoxy-4-hydroxy-5-polyprenylbenzoate. 3,4-Dihydroxy-5-polyprenylbenzoate + S-Adenosyl-L-methionine <=> 3-Methoxy-4-hydroxy-5-polyprenylbenzoate + S-Adenosyl-L-homocysteine (R08771, EC 2.1.1.114). Catalysed by polyprenyldihydroxybenzoate methyltransferase / 3-demethylubiquinol 3-O-methyltransferase: COQ3 (136150635).
4) 3-Methoxy-4-hydroxy-5-polyprenylbenzoate => 2-Polyprenyl-6-methoxyphenol. 3-Methoxy-4-hydroxy-5-polyprenylbenzoate <=> 2-Polyprenyl-6-methoxyphenol + CO2 (R08772, EC 4.1.1.130). Catalysed by 4-hydroxy-3-methoxy-5-polyprenylbenzoate decarboxylase: COQ4 (136163742).
5) 2-Polyprenyl-6-methoxyphenol => 2-Methoxy-6-all-trans-polyprenyl-1,4-benzoquinol. 2-Polyprenyl-6-methoxyphenol + 2 Reduced [2Fe-2S] ferredoxin + Oxygen + 2 H+ <=> 2-Methoxy-6-all-trans-polyprenyl-1,4-benzoquinol + 2 Oxidized [2Fe-2S] ferredoxin + H2O (R13426, EC 1.14.15.46). Catalysed by 4-hydroxy-3-polyprenylbenzoate 5-hydroxylase / 2-methoxy-6-polyprenylphenol 4-hydroxylase: COQ6.
6) 2-Methoxy-6-all-trans-polyprenyl-1,4-benzoquinol => 5-Methoxy-2-methyl-3-(all-trans-polyprenyl)benzene-1,4-diol. S-Adenosyl-L-methionine + 2-Methoxy-6-all-trans-polyprenyl-1,4-benzoquinol <=> S-Adenosyl-L-homocysteine + 5-Methoxy-2-methyl-3-(all-trans-polyprenyl)benzene-1,4-diol (R09737, EC 2.1.1.201). Catalysed by 2-methoxy-6-polyprenyl-1,4-benzoquinol methylase: COQ5 (136145867).
7) 5-Methoxy-2-methyl-3-(all-trans-polyprenyl)benzene-1,4-diol <=> 2-Polyprenyl-3-methyl-6-methoxy-1,4-benzoquinone. Reaction R13456. No gene is listed for this step.
8) 2-Polyprenyl-3-methyl-6-methoxy-1,4-benzoquinone => 2-Polyprenyl-3-methyl-5-hydroxy-6-methoxy-1,4-benzoquinone. 2-Polyprenyl-3-methyl-6-methoxy-1,4-benzoquinone + NADH + Oxygen <=> 2-Polyprenyl-3-methyl-5-hydroxy-6-methoxy-1,4-benzoquinone + NAD+ + H2O (R13408, EC 1.14.13.253). Catalysed by 3-demethoxyubiquinone 3-hydroxylase (NADH): COQ7 (136158500).
9) 2-Polyprenyl-3-methyl-5-hydroxy-6-methoxy-1,4-benzoquinone <=> Ubiquinone. 2-Polyprenyl-3-methyl-5-hydroxy-6-methoxy-1,4-benzoquinone + S-Adenosyl-L-methionine <=> Ubiquinone + S-Adenosyl-L-homocysteine (R08781, EC 2.1.1.64). Catalysed by polyprenyldihydroxybenzoate methyltransferase / 3-demethylubiquinol 3-O-methyltransferase: COQ3.

Further reactions:
  Phylloquinol => Vitamin K1 epoxide. Gla protein + Vitamin K1 epoxide + H2O <=> Gla protein precursor + Phylloquinol + CO2 + Oxygen (R05144, EC 4.1.1.90). Catalysed by vitamin K-dependent gamma-carboxylase: GGCX (136164319).
  Vitamin K1 epoxide => Phylloquinone. Phylloquinone + Oxidized dithiothreitol + H2O <=> Vitamin K1 epoxide + Dithiothreitol (R03511, EC 1.17.4.4). Catalysed by vitamin-K-epoxide reductase (warfarin-sensitive): VKORC1 (136160697), VKORC1L1 (136160726).
  Phylloquinone => Phylloquinol. Phylloquinone + NADH + H+ <=> Phylloquinol + NAD+ (R03816, EC 1.6.5.2). Catalysed by NAD(P)H dehydrogenase (quinone): NQO1 (136161128).
  Menaquinol => 2,3-Epoxymenaquinone. 2,3-Epoxymenaquinone + Gla protein + H2O <=> Menaquinol + Gla protein precursor + CO2 + Oxygen (R09991, EC 4.1.1.90). Catalysed by vitamin K-dependent gamma-carboxylase: GGCX.
  2,3-Epoxymenaquinone => Menaquinone. 2,3-Epoxymenaquinone + Dithiothreitol <=> Menaquinone + Oxidized dithiothreitol + H2O (R09992, EC 1.17.4.4). Catalysed by vitamin-K-epoxide reductase (warfarin-sensitive): VKORC1, VKORC1L1.
  Menaquinone => Menaquinol. Menaquinone + H+ + NADH <=> Menaquinol + NAD+ (R02964, EC 1.6.5.2). Catalysed by NAD(P)H dehydrogenase (quinone): NQO1.
  L-Tyrosine => 3-(4-Hydroxyphenyl)pyruvate. L-Tyrosine + 2-Oxoglutarate <=> 3-(4-Hydroxyphenyl)pyruvate + L-Glutamate (R00734, EC 2.6.1.5). Catalysed by tyrosine aminotransferase: TAT (136158730).
  3-(4-Hydroxyphenyl)pyruvate => Homogentisate. 3-(4-Hydroxyphenyl)pyruvate + Oxygen <=> Homogentisate + CO2 (R02521, EC 1.13.11.27). Catalysed by 4-hydroxyphenylpyruvate dioxygenase: HPD (136145921).
  2-Hexaprenyl-3-methyl-5-hydroxy-6-methoxy-1,4-benzoquinone => Ubiquinone. 2-Hexaprenyl-3-methyl-5-hydroxy-6-methoxy-1,4-benzoquinone + S-Adenosyl-L-methionine <=> Ubiquinone-6 + S-Adenosyl-L-homocysteine (R02175, EC 2.1.1.64). Catalysed by polyprenyldihydroxybenzoate methyltransferase / 3-demethylubiquinol 3-O-methyltransferase: COQ3.
  S-Adenosyl-L-methionine + 3-Demethylubiquinone-9 <=> S-Adenosyl-L-homocysteine + Ubiquinone-9 (R07235, EC 2.1.1.64). Catalysed by polyprenyldihydroxybenzoate methyltransferase / 3-demethylubiquinol 3-O-methyltransferase: COQ3.
  2-Polyprenyl-6-methoxyphenol + Oxygen <=> 2-Polyprenyl-6-methoxy-1,4-benzoquinone + H2O (R08773, EC 1.14.13.-). Catalysed by 4-hydroxy-3-polyprenylbenzoate 5-hydroxylase / 2-methoxy-6-polyprenylphenol 4-hydroxylase: COQ6.
  2-Polyprenyl-6-methoxy-1,4-benzoquinone + S-Adenosyl-L-methionine <=> 2-Polyprenyl-3-methyl-6-methoxy-1,4-benzoquinone + S-Adenosyl-L-homocysteine (R08774). Catalysed by 2-methoxy-6-polyprenyl-1,4-benzoquinol methylase: COQ5.

Name of this pathway: Ubiquinone and other terpenoid-quinone biosynthesis - Muntiacus reevesi (Reeves' muntjac)
KEGG pathway mree00130
Class: Metabolism > Metabolism of cofactors and vitamins

Modules complete in this genome:
  Ubiquinone biosynthesis, eukaryotes, 4-hydroxybenzoate + polyprenyl-PP => ubiquinone (M00128)
